Chromatin organisation > histone chaperone activities > HIRA histone chaperone complex > component CABIN1
Trochodendron aralioides, MapMan bin assignment (PLAZA 5.0)

Identifier: 12.2.3.3
Parent bin: Chromatin organisation > histone chaperone activities > HIRA histone chaperone complex

Genes assigned to this bin (2):
- TAR636G1718
- TAR636G2276
